EMBL GEMs Lysinibacillus massiliensis 4400831 CIP 108448 CCUG 49529: Aromatic Compounds Degradation, B Ketoadipate pathway
Organism: Lysinibacillus massiliensis 4400831 CIP 108448 CCUG 49529
5 reactions and 1 gene.
The model file names no subsystems; reactions are grouped by the subsystem or pathway that their identifiers have in BiGG, VMH, KEGG or MetaCyc, so a group may be only a fragment of its pathway.

reaction | equation | compartment | EC | gene rule | PMID
4HBHYOX: 4 hydroxybenzoate NADPHoxygen oxidoreductase  3 hydroxylating | 4-Hydroxybenzoate + H+ + NADPH + O2 -> H2O + NADP+ + 3,4-Dihydroxybenzoate | cytosol | 1.14.13.33 | - | -
PCADYOX: Protocatechuate 3 4 dioxygenase | O2 + 3,4-Dihydroxybenzoate -> 2 H+ + Cis,cis-Butadiene-1,2,4-tricarboxylate | cytosol | 1.13.11.3 | - | -
MUCCY_kt: MUCCY kt | H+ + Cis,cis-Butadiene-1,2,4-tricarboxylate -> 4-Carboxymuconolactone | cytosol | 5.5.1.2 | WP_084078002.1 | -
OXOAEL: 3-oxoadipate enol-lactone hydrolase | H2O + 5-Oxo-4,5-dihydrofuran-2-acetate -> H+ + 3-Oxoadipate | cytosol | 3.1.1.24 | - | -
3OADPCOAT: 3-oxoadipate CoA-transferase | Succinyl-CoA + 3-Oxoadipate -> 3-Oxoadipyl-CoA + Succinate | cytosol | 2.8.3.6 | - | -